# Glycosaminoglycan biosynthesis - chondroitin sulfate / dermatan sulfate - Loxodonta africana (African savanna elephant)
KEGG pathway lav00532
Organism: Loxodonta africana (African savanna elephant) (Eukaryotes > Animals > Mammals > Proboscidea)
The steps and any description are KEGG's general ones. This genome's genes are matched to them by orthology.
Class: Metabolism > Glycan biosynthesis and metabolism

Glycosaminoglycans (GAGs) are linear polysaccharide chains consisting of repeating disaccharide units and form proteglycans by covalently attaching to their core proteins. Chondroitin sulfate (CS) is a glycosaminoglycan with the disaccharide unit of beta-D-galactosamine (GalNAc) and beta-D-glucuronic acid (GlcA), and often modified with ester-linked sulfate at certain positions. Dermatan sulfate (DS) is a modified form of CS, in which a portion of D-glucuronate residues is epimerized to L-iduronates (IdoA). CS and DS are linked to serine residues in core proteins via a linkage tetrasaccharide formed by the transfer of xylose and three more residues. The assembly process of CS is initiated by transferring GalNAc residue to the linkage tetrasaccharide. The polymerization is catalyzed by bifunctional enzymes (chondroitin synthases) possessing both beta 1,3 glucuronosyltransferase and beta 1,4 N-acetylgalactosaminyltransferase activities. Chondroitin polymerization also requires the action of the chondroitin polymerizing factor. There are various O-sulfation patterns in CS and DS, where 4-O sulfation and 6-O sulfation of GalNAc and 2-O-sulfation of the uronic acids (GlcA / IdoA) are mainly found.

## Glycosaminoglycan biosynthesis, linkage tetrasaccharide (module M00057, complete in this genome)
Step 1: [Protein]-L-serine => (Xyl)1 (Ser)1. UDP-D-xylose + [Protein]-L-serine <=> UDP + G00154 (R05925, EC 2.4.2.26). Catalysed by protein xylosyltransferase: XYLT1 (100665726), XYLT2 (100671014), 104847100.
Step 2: (Xyl)1 (Ser)1 => (Gal)1 (Xyl)1 (Ser)1. UDP-D-galactose + G00154 <=> UDP + G00155 (R05926, EC 2.4.1.133). Catalysed by xylosylprotein 4-beta-galactosyltransferase: B4GALT7 (100674198).
Step 3: (Gal)1 (Xyl)1 (Ser)1 => (Gal)2 (Xyl)1 (Ser)1. UDP-D-galactose + G00155 <=> UDP + G00156 (R05927, EC 2.4.1.134). Catalysed by galactosylxylosylprotein 3-beta-galactosyltransferase: B3GALT6 (100659349).
Step 4: (Gal)2 (Xyl)1 (Ser)1 => (Gal)2 (GlcA)1 (Xyl)1 (Ser)1. UDP-D-glucuronate + G00156 <=> UDP + G00157 (R05928, EC 2.4.1.135). Catalysed by galactosylgalactosylxylosylprotein 3-beta-glucuronosyltransferase 3: B3GAT3 (100672369).

## Glycosaminoglycan biosynthesis, chondroitin sulfate backbone (module M00058, complete in this genome)
Step 1: (Gal)2 (GlcA)1 (Xyl)1 (Ser)1 => (Gal)2 (GalNAc)1 (GlcA)1 (Xyl)1 (Ser)1. UDP-N-acetyl-D-galactosamine + G00157 <=> UDP + G00158 (R05929, EC 2.4.1.174). Catalysed by chondroitin sulfate N-acetylgalactosaminyltransferase 1/2: CSGALNACT1 (100654033), CSGALNACT2 (100661660).
Step 2: (Gal)2 (GalNAc)1 (GlcA)1 (Xyl)1 (Ser)1 => (Gal)2 (GalNAc)1 (GlcA)2 (Xyl)1 (Ser)1. UDP-D-glucuronate + G00158 <=> UDP + G00159 (R05931, EC 2.4.1.226). Catalysed by chondroitin polymerizing factor: CHPF (100671059); chondroitin polymerizing factor 2: CHPF2 (100673470); chondroitin sulfate synthase: CHSY1 (100657082), CHSY3 (100677323).
Step 3: (Gal)2 (GalNAc)1 (GlcA)2 (Xyl)1 (Ser)1 => (Gal)2 (GalNAc)2 (GlcA)2 (Xyl)1 (Ser)1. UDP-N-acetyl-D-galactosamine + G00159 <=> UDP + G00160 (R05932, EC 2.4.1.175). Catalysed by chondroitin polymerizing factor: CHPF; chondroitin sulfate synthase: CHSY1, CHSY3.

## Further reactions
Chondroitin <=> Dermatan (R04104, EC 5.1.3.19). Catalysed by chondroitin-glucuronate 5-epimerase: DSEL (100659609), DSE (100671521).

## Other genes on the map
CHST11 (100672295): chondroitin 4-sulfotransferase 11 [K01017; EC 2.8.2.5]
CHST3 (100660853): chondroitin 6-sulfotransferase 3 [K01020; EC 2.8.2.17]
UST (100657586): dermatan/chondrotin sulfate uronyl 2-O-sulfotransferase UST [K03193; EC 2.8.2.-]
CHST12 (100675592): chondroitin 4-sulfotransferase 12 [K04742; EC 2.8.2.5]
CHST7 (100668482): chondroitin 6-sulfotransferase 7 [K04743; EC 2.8.2.17]
CHST13 (100669843): chondroitin 4-sulfotransferase 13 [K07779; EC 2.8.2.5]
CHST14 (100669698): dermatan 4-sulfotransferase 1 [K08105; EC 2.8.2.35]
CHST15 (100659572): carbohydrate sulfotransferase 15 [K08106; EC 2.8.2.33]

## Modules complete in this genome
Glycosaminoglycan biosynthesis, linkage tetrasaccharide (M00057)
Glycosaminoglycan biosynthesis, chondroitin sulfate backbone (M00058)
